Cysteine Metabolism in Desulfobacca acetoxidans DSM 11109
Subsystem of EMBL GEMs Desulfobacca acetoxidans DSM 11109, a genome-scale metabolic model of Desulfobacca acetoxidans DSM 11109. It holds 6 reactions and 6 genes.
The model file names no subsystems; reactions are grouped by the subsystem or pathway that their identifiers have in BiGG, VMH, KEGG or MetaCyc, so a group may be only a fragment of its pathway.

1. Cysteine Desulfhydrase, EC 4.4.1.8
   L-Cysteine + H2O -> Hydrogen sulfide + Ammonium + Pyruvate  (cytosol)
   Genes: WP_013707691.1

2. Cysteine transaminase, EC 2.6.1.3
   2-Oxoglutarate + L-Cysteine <-> L-Glutamate + Mercaptopyruvate  (cytosol)
   Genes: WP_013707423.1

3. Sulfate adenyltransferase, EC 2.7.7.4
   ATP + GTP + H2O + Sulfate -> Adenosine 5'-phosphosulfate + GDP + Phosphate + Diphosphate  (cytosol)
   Genes: WP_013706424.1

4. Adenylyl-sulfate kinase, EC 2.7.1.25
   Adenosine 5'-phosphosulfate + ATP -> ADP + H+ + 3'-Phosphoadenylyl sulfate  (cytosol)
   Genes: WP_013706716.1

5. Phosphoadenylyl-sulfate reductase (thioredoxin), EC 1.8.4.8
   3'-Phosphoadenylyl sulfate + Reduced thioredoxin -> 2 H+ + Adenosine 3',5'-bisphosphate + Sulfite + Oxidized thioredoxin  (cytosol)
   Genes: WP_013705178.1

6. 3',5'-bisphosphate nucleotidase, EC 3.1.3.7
   H2O + Adenosine 3',5'-bisphosphate -> AMP + Phosphate  (cytosol)
   Genes: WP_013705181.1